Nucleotide Salvage Pathway in Pseudorhodobacter ferrugineus DSM 5888
Subsystem of EMBL GEMs Pseudorhodobacter ferrugineus DSM 5888, a genome-scale metabolic model of Pseudorhodobacter ferrugineus DSM 5888. It holds 99 reactions and 52 genes.
The model file names no subsystems; reactions are grouped by the subsystem or pathway that their identifiers have in BiGG, VMH, KEGG or MetaCyc, so a group may be only a fragment of its pathway.

1. 2',3'-cyclic-nucleotide phosphodiesterase (UMP) (periplasm) (23PDE2pp), EC 3.1.4.16
   2',3'-Cyclic UMP + H2O => 3'-UMP + H+  (periplasm)
   Genes: WP_022704318.1

2. 3'-nucleotidase (UMP) (periplasm) (3NTD2pp), EC 3.1.3.6
   3'-UMP + H2O => Phosphate + Uridine  (periplasm)
   Genes: WP_022704318.1

3. 2',3'-cyclic-nucleotide phosphodiesterase (CMP) (periplasm) (23PDE4pp), EC 3.1.4.16
   2',3'-Cyclic CMP + H2O => 3'-cmp + H+  (periplasm)
   Genes: WP_022704318.1

4. 3'-nucleotidase (CMP) (periplasm) (3NTD4pp), EC 3.1.3.6
   3'-cmp + H2O => Cytidine + Phosphate  (periplasm)
   Genes: WP_022704318.1

5. 2',3'-cyclic-nucleotide phosphodiesterase (AMP) (periplasm) (23PDE7pp), EC 3.1.4.16
   2',3'-Cyclic AMP + H2O => 3'-AMP + H+  (periplasm)
   Genes: WP_022704318.1

6. 3'-nucleotidase (AMP) (periplasm) (3NTD7pp), EC 3.1.3.6
   3'-AMP + H2O => Adenosine + Phosphate  (periplasm)
   Genes: WP_022704318.1

7. 2',3'-cyclic-nucleotide phosphodiesterase (GMP) (periplasm) (23PDE9pp), EC 3.1.4.16
   2',3'-Cyclic GMP + H2O => 3'-GMP + H+  (periplasm)
   Genes: WP_022704318.1

8. 3'-nucleotidase (GMP) (periplasm) (3NTD9pp), EC 3.1.3.6
   3'-GMP + H2O => Guanosine + Phosphate  (periplasm)
   Genes: WP_022704318.1

9. Adenylate kinase (ADK1), EC 2.7.4.3
   AMP + ATP <=> 2 ADP  (cytosol)
   Genes: WP_022704450.1 or WP_022704895.1

10. Adentylate kinase (GTP) (ADK3), EC 2.7.4.4
   AMP + GTP <=> ADP + GDP  (cytosol)
   Genes: WP_022704450.1

11. Adenylate cyclase (ADNCYC), EC 4.6.1.1
   ATP => CAMP + Diphosphate  (cytosol)
   Genes: WP_081647582.1

12. 3',5'-cyclic-nucleotide phosphodiesterase (PDE1), EC 3.1.4.53
   CAMP + H2O => AMP + H+  (cytosol)
   Genes: WP_022704919.1

13. AMP nucleosidase (AMPN), EC 3.2.2.4
   AMP + H2O => Adenine + Alpha-D-Ribose 5-phosphate  (cytosol)
   Genes: WP_022703592.1

14. Adenine deaminase (ADD), EC 3.5.4.2
   Adenine + H+ + H2O => Hypoxanthine + Ammonium  (cytosol)
   Genes: WP_028913588.1

15. Hypoxanthine dehydrogenase (HXAND), EC 1.17.1.4
   H2O + Hypoxanthine + Nicotinamide adenine dinucleotide => H+ + Nicotinamide adenine dinucleotide - reduced + Xanthine  (cytosol)
   Genes: WP_022703223.1 or WP_022703660.1 or WP_022704156.1 or (WP_022702696.1 and WP_022702697.1)

16. Purine-nucleoside phosphorylase (Xanthosine) (PUNP7), EC 2.4.2.1
   Phosphate + Xanthosine <=> Alpha-D-Ribose 1-phosphate + Xanthine  (cytosol)
   Genes: WP_022702462.1 or WP_022702627.1

17. Purine-nucleoside phosphorylase (Adenosine) (PUNP1), EC 2.4.2.1
   Adenosine + Phosphate <=> Adenine + Alpha-D-Ribose 1-phosphate  (cytosol)
   Genes: WP_022702462.1 or WP_022702627.1

18. Adenine phosphoribosyltransferase (ADPT), EC 2.4.2.8
   Adenine + 5-Phospho-alpha-D-ribose 1-diphosphate => AMP + Diphosphate  (cytosol)
   Genes: WP_022702769.1

19. Purine-nucleoside phosphorylase (Deoxyadenosine) (PUNP2), EC 2.4.2.1
   Deoxyadenosine + Phosphate <=> 2-Deoxy-D-ribose 1-phosphate + Adenine  (cytosol)
   Genes: WP_022702462.1 or WP_022702627.1

20. Deoxyuridine phosphorylase (DURIPP), EC 2.4.2.4
   Deoxyuridine + Phosphate <=> 2-Deoxy-D-ribose 1-phosphate + Uracil  (cytosol)
   Genes: WP_022702462.1 or WP_022702627.1 or WP_022705261.1

21. Purine-nucleoside phosphorylase (Deoxyguanosine) (PUNP4), EC 2.4.2.4
   Deoxyguanosine + Phosphate <=> 2-Deoxy-D-ribose 1-phosphate + Guanine  (cytosol)
   Genes: WP_022702462.1 or WP_022702627.1

22. Purine-nucleoside phosphorylase (Deoxyinosine) (PUNP6), EC 2.4.2.4
   Deoxyinosine + Phosphate <=> 2-Deoxy-D-ribose 1-phosphate + Hypoxanthine  (cytosol)
   Genes: WP_022702462.1 or WP_022702627.1

23. Thymidine phosphorylase (TMDPP), EC 2.4.2.4
   Phosphate + Thymidine <=> 2-Deoxy-D-ribose 1-phosphate + Thymine  (cytosol)
   Genes: WP_022705261.1

24. Hypoxanthine phosphoribosyltransferase (Hypoxanthine) (HXPRT), EC 2.4.2.8
   Hypoxanthine + 5-Phospho-alpha-D-ribose 1-diphosphate => IMP + Diphosphate  (cytosol)
   Genes: WP_022703848.1 or WP_022704869.1

25. Purine-nucleoside phosphorylase (Inosine) (PUNP5), EC 2.4.2.15
   Inosine + Phosphate <=> Hypoxanthine + Alpha-D-Ribose 1-phosphate  (cytosol)
   Genes: WP_022702462.1 or WP_022702627.1

26. Purine-nucleoside phosphorylase (Guanosine) (PUNP3), EC 2.4.2.15
   Guanosine + Phosphate <=> Guanine + Alpha-D-Ribose 1-phosphate  (cytosol)
   Genes: WP_022702462.1 or WP_022702627.1

27. Guanine deaminase (GUAD), EC 3.5.4.3
   Guanine + H+ + H2O => Ammonium + Xanthine  (cytosol)
   Genes: WP_022705305.1

28. Xanthine dehydrogenase (XAND), EC 1.17.1.4
   H2O + Nicotinamide adenine dinucleotide + Xanthine => H+ + Nicotinamide adenine dinucleotide - reduced + Urate  (cytosol)
   Genes: WP_022703223.1 or WP_022703660.1 or WP_022704156.1 or (WP_022702696.1 and WP_022702697.1)

29. Xanthine phosphoribosyltransferase (XPPT), EC 2.4.2.8
   5-Phospho-alpha-D-ribose 1-diphosphate + Xanthine => Diphosphate + Xanthosine 5'-phosphate  (cytosol)
   Genes: WP_022703848.1

30. 5'-nucleotidase (XMP) (NTD10), EC 3.1.3.5
   H2O + Xanthosine 5'-phosphate => Phosphate + Xanthosine  (cytosol)
   Genes: WP_022704318.1

31. Xanthosine hydrolase (XTSNH), EC 3.2.2.1
   H2O + Xanthosine => D-Ribose + Xanthine  (cytosol)
   Genes: WP_022703836.1

32. Guanine phosphoribosyltransferase (GUAPRT), EC 2.4.2.8
   Guanine + 5-Phospho-alpha-D-ribose 1-diphosphate => GMP + Diphosphate  (cytosol)
   Genes: WP_022703848.1 or WP_022704869.1

33. Guanylate kinase (GMP:ATP) (GK1), EC 2.7.4.8
   ATP + GMP <=> ADP + GDP  (cytosol)
   Genes: WP_028913796.1

34. 5'-nucleotidase (GMP) (NTD9), EC 3.1.3.5
   GMP + H2O => Guanosine + Phosphate  (cytosol)
   Genes: WP_022704318.1

35. Uracil phosphoribosyltransferase (UPPRT), EC 2.4.2.9
   5-Phospho-alpha-D-ribose 1-diphosphate + Uracil => Diphosphate + UMP  (cytosol)
   Genes: WP_022705258.1

36. 5'-nucleotidase (UMP) (NTD2), EC 3.1.3.5
   H2O + UMP => Phosphate + Uridine  (cytosol)
   Genes: WP_022702813.1 or WP_022704318.1

37. Uridine kinase  ATPUridine (URIK1), EC 2.7.1.48
   ATP + Uridine => ADP + H+ + UMP  (cytosol)
   Genes: WP_022702667.1

38. UMP kinase (UMPK), EC 2.7.4.4
   ATP + UMP <=> ADP + UDP  (cytosol)
   Genes: WP_022704510.1 or WP_022704594.1

39. Uridine kinase (GTP:Uridine) (URIK2), EC 2.7.1.48
   GTP + Uridine => GDP + H+ + UMP  (cytosol)
   Genes: WP_022702667.1

40. Ap4A synthetase (AP4AS), EC 2.7.7
   2 ATP + H+ => P1,P4-Bis(5'-adenosyl) tetraphosphate + Diphosphate  (cytosol)
   Genes: WP_022702315.1

41. Ap4A hydrolase (AP4AH), EC 3.6.1.41
   P1,P4-Bis(5'-adenosyl) tetraphosphate + H2O => 2 ADP + 2 H+  (cytosol)
   Genes: WP_022703610.1

42. ATP amine hydrolysis (spontaneous) (ATPHs), EC 3.5.4.18
   ATP + H+ + H2O => ITP + Ammonium  (cytosol)
   Genes: none (spontaneous)

43. Adentylate kinase (ITP) (ADK4)
   AMP + ITP <=> ADP + IDP  (cytosol)
   Genes: WP_022704450.1

44. Nucleoside-triphosphatase (ITP) (NTP10), EC 3.6.1.5
   H2O + ITP => H+ + IDP + Phosphate  (cytosol)
   Genes: WP_033419401.1

45. Nucleoside triphosphate pyrophosphorylase (itp) (NTPP9), EC 3.6.1.8
   H2O + ITP => H+ + IMP + Diphosphate  (cytosol)
   Genes: WP_022703706.1

46. Cytosine deaminase (CSND), EC 3.5.4.1
   Cytosine + H+ + H2O => Ammonium + Uracil  (cytosol)
   Genes: WP_022705333.1

47. Cytidylate kinase (CMP) (CYTK1), EC 2.7.4.25
   ATP + CMP <=> ADP + CDP  (cytosol)
   Genes: WP_022704594.1

48. Nucleoside-diphosphate kinase (ATP:CDP) (NDPK3), EC 2.7.4.6
   ATP + CDP <=> ADP + CTP  (cytosol)
   Genes: WP_022703753.1

49. Nucleoside-triphosphatase (CTP) (NTP5), EC 3.6.1.5
   CTP + H2O => CDP + H+ + Phosphate  (cytosol)
   Genes: WP_033419401.1

50. Ribonucleoside-diphosphate reductase (CDP) (RNDR3), EC 1.17.4.1
   CDP + Reduced thioredoxin => DCDP + H2O + Oxidized thioredoxin  (cytosol)
   Genes: WP_022702707.1 or WP_022703345.1 or WP_022704687.1 or WP_022705184.1

51. Cytidylate kinase (dCMP) (CYTK2), EC 2.7.4.25
   ATP + DCMP <=> ADP + DCDP  (cytosol)
   Genes: WP_022704594.1

52. Nucleoside-diphosphate kinase (ATP:dCDP) (NDPK7), EC 2.7.4.6
   ATP + DCDP <=> ADP + DCTP  (cytosol)
   Genes: WP_022703753.1

53. Nucleoside triphosphate pyrophosphorylase (dctp) (NTPP3), EC 3.6.1.65
   DCTP + H2O => DCMP + H+ + Diphosphate  (cytosol)
   Genes: WP_022703834.1 or WP_022704215.1 or WP_033419331.1

54. 5'-nucleotidase (dCMP) (NTD3), EC 3.1.3.89
   DCMP + H2O => Deoxycytidine + Phosphate  (cytosol)
   Genes: WP_022704318.1

55. Deoxycytidine deaminase (DCYTD), EC 3.5.4.5
   Deoxycytidine + H+ + H2O => Deoxyuridine + Ammonium  (cytosol)
   Genes: WP_081647684.1

56. Deoxyuridine kinase (ATP:Deoxyuridine) (DURIK1), EC 2.7.1.21
   ATP + Deoxyuridine => ADP + DUMP + H+  (cytosol)
   Genes: WP_022704361.1

57. 5'-nucleotidase (dUMP) (NTD1), EC 3.1.3.89
   DUMP + H2O => Deoxyuridine + Phosphate  (cytosol)
   Genes: WP_022704318.1

58. Thymidylate synthase (TMDS), EC 2.1.1.45
   DUMP + 5,10-Methylenetetrahydrofolate => 7,8-Dihydrofolate + DTMP  (cytosol)
   Genes: WP_022703389.1

59. DTMP kinase (DTMPK), EC 2.7.4.9
   ATP + DTMP <=> ADP + DTDP  (cytosol)
   Genes: WP_028913657.1

60. Nucleoside-diphosphate kinase (ATP:dTDP) (NDPK4), EC 2.7.4.6
   ATP + DTDP <=> ADP + DTTP  (cytosol)
   Genes: WP_022703753.1

61. Nucleoside triphosphate pyrophosphorylase (dttp) (NTPP7), EC 3.6.1.19
   DTTP + H2O => DTMP + H+ + Diphosphate  (cytosol)
   Genes: WP_022703834.1

62. 5'-nucleotidase (dTMP) (NTD5), EC 3.1.3.89
   DTMP + H2O => Phosphate + Thymidine  (cytosol)
   Genes: WP_022704318.1

63. Thymidine kinase (ATP:thymidine) (TMDK1), EC 2.7.1.21
   ATP + Thymidine => ADP + DTMP + H+  (cytosol)
   Genes: WP_022704361.1

64. Uridylate kinase (dUMP) (URIDK2r), EC 2.7.4.9
   ATP + DUMP <=> ADP + DUDP  (cytosol)
   Genes: WP_022704510.1 or WP_022704594.1

65. Nucleoside-diphosphate kinase (ATP:dUDP) (NDPK6), EC 2.7.4.6
   ATP + DUDP <=> ADP + DUTP  (cytosol)
   Genes: WP_022703753.1

66. DUTP diphosphatase (DUTPDP), EC 3.6.1.23
   DUTP + H2O => DUMP + H+ + Diphosphate  (cytosol)
   Genes: WP_022703967.1

67. Nucleoside triphosphate pyrophosphorylase (ctp) (NTPP4), EC 3.6.1.8
   CTP + H2O => CMP + H+ + Diphosphate  (cytosol)
   Genes: WP_022703834.1 or WP_022704215.1 or WP_033419331.1

68. Diguanylate cyclase (DGUNC)
   2 GTP => 2 Diphosphate + Cyclic diguanosine monophosphate  (cytosol)
   Genes: WP_022702681.1 or WP_022704860.1 or WP_022704919.1 or WP_022704962.1 or WP_081647576.1

69. GTP amine hydrolysis (spontaneous) (GTPHs)
   GTP + H+ + H2O => Ammonium + XTP  (cytosol)
   Genes: none (spontaneous)

70. Nucleoside triphosphate pyrophosphorylase (xtp) (NTPP11), EC 3.6.1.66
   H2O + XTP => H+ + Diphosphate + Xanthosine 5'-phosphate  (cytosol)
   Genes: WP_022703706.1

71. Linear diguanylate phosphodiesterase (LDGUNPD)
   H2O + 5-Phosphoguanylyl(3->5)guanosine => 2 GMP + H+  (cytosol)

72. Nucleoside-diphosphate kinase (ATP:GDP) (NDPK1), EC 2.7.4.6
   ATP + GDP <=> ADP + GTP  (cytosol)
   Genes: WP_022703753.1

73. Nucleoside-diphosphate kinase (ATP:UDP) (NDPK2), EC 2.7.4.6
   ATP + UDP <=> ADP + UTP  (cytosol)
   Genes: WP_022703753.1

74. Nucleoside triphosphate pyrophosphorylase (utp) (NTPP8), EC 3.6.1.8
   H2O + UTP => H+ + Diphosphate + UMP  (cytosol)
   Genes: WP_022703834.1

75. Nicotinate-nucleotide adenylyltransferase (NNATr), EC 2.7.7.18
   ATP + H+ + Nicotinate D-ribonucleotide <=> Deamino-NAD+ + Diphosphate  (cytosol)
   Genes: WP_028913998.1

76. 5'-nucleotidase (CMP) (NTD4), EC 3.1.3.91
   CMP + H2O => Cytidine + Phosphate  (cytosol)
   Genes: WP_022702813.1 or WP_022704318.1

77. Cytidine deaminase (CYTD), EC 3.5.4.5
   Cytidine + H+ + H2O => Ammonium + Uridine  (cytosol)
   Genes: WP_081647684.1

78. ATP:cytidine 5'-phosphotransferase (CYTDK1), EC 2.7.1.48
   ATP + Cytidine => ADP + CMP + H+  (cytosol)
   Genes: WP_022702667.1

79. Cytidine kinase (GTP) (CYTDK2), EC 2.7.1.48
   Cytidine + GTP => CMP + GDP + H+  (cytosol)
   Genes: WP_022702667.1

80. 5'-nucleotidase (AMP) (NTD7), EC 3.1.3.5
   AMP + H2O => Adenosine + Phosphate  (cytosol)
   Genes: WP_022704318.1

81. Adenosine deaminase (ADA), EC 3.5.4.4
   Adenosine + H+ + H2O => Inosine + Ammonium  (cytosol)
   Genes: WP_022705259.1

82. Inosine hydrolase (INSH), EC 3.2.2.8
   H2O + Inosine => Hypoxanthine + D-Ribose  (cytosol)
   Genes: WP_022703836.1

83. Adenosine kinase (ADNK1), EC 2.7.1.74
   Adenosine + ATP => ADP + AMP + H+  (cytosol)
   Genes: WP_022704450.1

84. Nucleoside-triphosphatase (GTP) (NTP3), EC 3.6.5.6
   GTP + H2O => GDP + H+ + Phosphate  (cytosol)
   Genes: WP_033419401.1

85. Nucleoside triphosphate pyrophosphorylase (gtp) (NTPP2), EC 3.6.1.8
   GTP + H2O => GMP + H+ + Diphosphate  (cytosol)
   Genes: WP_022703834.1

86. Nucleoside triphosphate pyrophosphorylase (atp) (NTPP6), EC 3.6.1.8
   ATP + H2O => AMP + H+ + Diphosphate  (cytosol)
   Genes: WP_022703834.1

87. Ribonucleoside-diphosphate reductase (ADP) (RNDR1), EC 1.17.4.1
   ADP + Reduced thioredoxin => DADP + H2O + Oxidized thioredoxin  (cytosol)
   Genes: WP_022702707.1 or WP_022703345.1 or WP_022704687.1 or WP_022705184.1

88. Deoxyadenylate kinase (DADK), EC 2.7.4.3
   ATP + DAMP <=> ADP + DADP  (cytosol)
   Genes: WP_022703687.1 or WP_022704450.1 or WP_022704895.1

89. Nucleoside-diphosphate kinase (ATP:dADP) (NDPK8), EC 2.7.4.6
   ATP + DADP <=> ADP + DATP  (cytosol)
   Genes: WP_022703753.1

90. Nucleoside triphosphate pyrophosphorylase (datp) (NTPP5), EC 3.6.1.19
   DATP + H2O => DAMP + H+ + Diphosphate  (cytosol)
   Genes: WP_022703834.1

91. 5'-nucleotidase (dAMP) (NTD6), EC 3.1.3.89
   DAMP + H2O => Deoxyadenosine + Phosphate  (cytosol)
   Genes: WP_022704318.1

92. Deoxyadenosine deaminase (DADA), EC 3.5.4.4
   Deoxyadenosine + H+ + H2O => Deoxyinosine + Ammonium  (cytosol)
   Genes: WP_022705259.1

93. Ribonucleoside-diphosphate reductase (GDP) (RNDR2), EC 1.17.4.1
   GDP + Reduced thioredoxin => DGDP + H2O + Oxidized thioredoxin  (cytosol)
   Genes: WP_022702707.1 or WP_022703345.1 or WP_022704687.1 or WP_022705184.1

94. Deoxyguanylate kinase (dGMP:ATP) (DGK1), EC 2.7.4.8
   ATP + DGMP <=> ADP + DGDP  (cytosol)
   Genes: WP_028913796.1

95. Nucleoside-diphosphate kinase (ATP:dGDP) (NDPK5), EC 2.7.4.6
   ATP + DGDP <=> ADP + DGTP  (cytosol)
   Genes: WP_022703753.1

96. Nucleoside triphosphate pyrophosphorylase (dgtp) (NTPP1), EC 3.6.1.19
   DGTP + H2O => DGMP + H+ + Diphosphate  (cytosol)
   Genes: WP_022703834.1

97. 5'-nucleotidase (dGMP) (NTD8), EC 3.1.3.89
   DGMP + H2O => Deoxyguanosine + Phosphate  (cytosol)
   Genes: WP_022704318.1

98. Nucleoside triphosphate tripolyhydrolase (NTPTP1), EC 3.1.5.1
   DGTP + H2O => Deoxyguanosine + Inorganic triphosphate  (cytosol)
   Genes: WP_028913724.1

99. Ribonucleoside-diphosphate reductase (UDP) (RNDR4), EC 1.17.4.1
   Reduced thioredoxin + UDP => DUDP + H2O + Oxidized thioredoxin  (cytosol)
   Genes: WP_022702707.1 or WP_022703345.1 or WP_022704687.1 or WP_022705184.1

Genes: WP_022704318.1, WP_022705259.1, WP_028913588.1, WP_022704450.1, WP_022704895.1, WP_081647582.1, WP_022702769.1, WP_022703592.1, WP_022703610.1, WP_022702315.1, WP_022705333.1, WP_081647684.1, WP_022702667.1, WP_022704594.1, WP_022703687.1, WP_028913796.1, WP_022702681.1, WP_022704860.1, WP_022704919.1, WP_022704962.1, WP_081647576.1, WP_028913657.1, WP_022704361.1, WP_022702462.1, WP_022702627.1, WP_022705261.1, WP_022703967.1, WP_022705305.1, WP_022703848.1, WP_022704869.1, WP_022703223.1, WP_022703660.1, WP_022704156.1, WP_022702696.1, WP_022702697.1, WP_022703836.1, WP_022703753.1, WP_028913998.1, WP_022702813.1, WP_033419401.1, WP_022703834.1, WP_022703706.1, WP_022704215.1, WP_033419331.1, WP_028913724.1, WP_022702707.1, WP_022703345.1, WP_022704687.1, WP_022705184.1, WP_022703389.1, WP_022704510.1, WP_022705258.1